WRAP73
Organism: Homo sapiens

Predicted complexes listed under this subunit:
1. HDDC3, WRAP73 [hu.MAP2]
2. HDDC3, ZBTB44, WRAP73 [hu.MAP2]
3. LILRA5, ZBTB44, CAMK1G, WRAP73 [hu.MAP3]
4. QRICH1, CEP135, ZBTB44, CAMK1G, WRAP73, KLHL21 [hu.MAP2]
5. OFD1, QRICH1, CEP135, ZBTB44, WDR90, CAMK1G, WRAP73 [hu.MAP2]